# Solute transport > channels > anion channel (SLAC)

Organism: Oryza sativa Kitaake
Source: MapMan bin assignment (PLAZA 5.0)

Genes assigned to this bin (9):
OsKitaake04g232900, OsKitaake05g077000, OsKitaake01g089000, OsKitaake01g102700, OsKitaake01g247500, OsKitaake05g279300, OsKitaake05g091600, OsKitaake01g176600, OsKitaake07g053000

Identifier: 24.3.10
Parent bin: Solute transport > channels
